# Phytohormone action > auxin > transport > polar auxin transport system > regulatory protein kinase (PINOID)

Organism: Chenopodium quinoa
Source: MapMan bin assignment (MapMan store resource 546)

Genes assigned to this bin (4):
aur62011079-ra, aur62030110-ra, aur62033462-ra, aur62042462-ra

Identifier: 11.2.4.1.2
Parent bin: Phytohormone action > auxin > transport > polar auxin transport system
